Organism: Saccharum spontaneum
Source: MapMan bin assignment (PLAZA 5.0)

Ornithine (23):
Sspon.01G0007280-1A, Sspon.01G0007280-1P, Sspon.01G0007280-2C, Sspon.01G0013010-1A, Sspon.01G0013010-1P, Sspon.01G0013010-2B, Sspon.01G0013010-3C, Sspon.01G0013010-4D, Sspon.01G0023480-1A, Sspon.01G0023480-2C, Sspon.01G0023480-3D, Sspon.01G0040630-1B, Sspon.01G0045300-1B, Sspon.01G0045300-2C, Sspon.04G0005910-1A, Sspon.04G0005910-2B, Sspon.04G0005910-3D, Sspon.05G0005820-1A, Sspon.05G0005820-2B, Sspon.05G0005820-3D, Sspon.07G0014250-1A, Sspon.07G0014250-2B, Sspon.07G0014250-3D

Arginine (13):
Sspon.01G0008190-1A, Sspon.01G0008190-2C, Sspon.01G0008190-3D, Sspon.03G0012910-1A, Sspon.03G0012910-2B, Sspon.03G0012910-3C, Sspon.04G0005370-1A, Sspon.04G0005370-2B, Sspon.04G0005370-3C, Sspon.04G0005370-4D, Sspon.07G0037760-1D, Sspon.07G0037760-1P, Sspon.07G0037760-2P

Gamma-aminobutyrate (20):
Sspon.05G0010440-1A, Sspon.05G0010500-4D, Sspon.07G0015110-4D, Sspon.06G0021350-3D, Sspon.06G0021350-2C, Sspon.01G0027400-3C, Sspon.01G0027400-4D, Sspon.05G0010440-2C, Sspon.05G0010460-1A, Sspon.05G0010500-1A, Sspon.01G0027400-2B, Sspon.05G0010440-3D, Sspon.07G0015110-1A, Sspon.05G0010500-2B, Sspon.01G0027400-1A, Sspon.05G0010440-1P, Sspon.05G0010500-3C, Sspon.06G0021350-1B, Sspon.07G0015110-3C, Sspon.07G0015110-2B

Proline (17):
Sspon.01G0024190-1A, Sspon.01G0024190-1P, Sspon.01G0024190-4D, Sspon.01G0026110-2B, Sspon.03G0002750-1A, Sspon.03G0002750-1P, Sspon.03G0002750-2C, Sspon.03G0002750-3D, Sspon.03G0026720-1B, Sspon.03G0026720-1T, Sspon.03G0026720-2C, Sspon.03G0026720-3D, Sspon.07G0006580-1A, Sspon.07G0006580-2B, Sspon.07G0006600-1A, Sspon.07G0006600-2B, Sspon.07G0023330-1B

MapMan bin: Amino acid metabolism > biosynthesis > glutamate family > glutamate-derived amino acids
Identifier: 4.1.1.1
Parent bin: Amino acid metabolism > biosynthesis > glutamate family
Child terms with annotated genes: Amino acid metabolism > biosynthesis > glutamate family > glutamate-derived amino acids > ornithine (23); Amino acid metabolism > biosynthesis > glutamate family > glutamate-derived amino acids > arginine (13); Amino acid metabolism > biosynthesis > glutamate family > glutamate-derived amino acids > gamma-aminobutyrate (GABA) (20); Amino acid metabolism > biosynthesis > glutamate family > glutamate-derived amino acids > proline (17)
